SLC38A8
Organism: Homo sapiens
Evidence: text mining, prediction, high-throughput screens or automatic expansion of pathway diagrams; not curated as such by hand
Identifier: A6NNN8
Protein name: Solute carrier family 38 member 8

Text-mined or predicted regulation:
- Transcription factors without a cited paper, each regulates transcription of SLC38A8: CEBPA, CTCF, E2F1, EGR1, HNF4A, MITF, TFAP2C [PAZAR, DoRothEA confidence D]; USF2 [ReMap, DoRothEA confidence D]

Intercellular roles and location: cell surface, intracellular, receptor, transmembrane, transporter